Reactions with no subsystem in unclassified Alistipes (metagenomic species pangenome msp_0849) (part 2 of 2)
Subsystem of Gut microbiome atlas model msp_0849, a genome-scale metabolic model of unclassified Alistipes (metagenomic species pangenome msp_0849). It holds 428 reactions.

215. Gal-beta1->3GalNAc-beta1->4Gal-beta1->4Glc-beta1->1'Cer, EC 3.2.1.23
   H2O + GA1 → Galactose + GA2  (cytosol)

216. beta-D-Galactosyl-1,4-beta-D-glucosylceramide, EC 3.2.1.52
   H2O + GA2 → N-Acetyl-D-chondrosamine + LacCer  (cytosol)

217. Acylneuraminyl hydrolase, EC 3.2.1.18
   H2O + GQ1 → Neu5Ac + GT1b  (cytosol)

218. rxn03467, EC 3.2.1.18
   H2O + GT1b → Neu5Ac + GD1b  (cytosol)

219. rxn03548, EC 1.1.1.1
   trans-3-Chloro-2-propene-1-ol → 2 H+ + 3-Chloroallyl aldehyde  (cytosol)

220. ADPglucose:sn-glycerol-3-phosphate 2-beta-D-glucosyltransferase, EC 1.2.1.3
   H2O + 3-Chloroallyl aldehyde → 3 H+ + cis-3-Chloroacrylic acid  (cytosol)

221. rxn03549, EC 1.1.1.1
   cis-3-Chloro-2-propene-1-ol → 2 H+ + 3-Chloroallyl aldehyde  (cytosol)

222. 2-Hydroxy-5-methyl-cis,cis-muconic semialdehyde formylhydrolase, EC 3.7.1.9
   H2O + 2-Hydroxy-5-methyl-cis,cis-muconic semialdehyde → Formate + H+ + 2-Oxohex-trans-4-enoate  (cytosol)

223. Formyl-L-methionyl peptide amidohydrolase, EC 3.5.1.88
   H2O + Formyl-L-methionyl peptide ⇌ Formate + H+ + Methionyl peptide  (cytosol)

224. L-serine:NADP+ 3-oxidoreductase, EC 1.1.1.276
   NADPH + H+ + 2-Aminomalonate semialdehyde → NADP + L-Serine  (cytosol)

225. Phosphatidylserine syntase (Ecoli), EC 2.7.8.8
   L-Serine + CDP-diacylglycerol → CMP + phosphatidylserine (Ecoli)  (cytosol)

226. Phosphatidylserine decarboxylase (Ecoli), EC 4.1.1.65
   H+ + phosphatidylserine (Ecoli) → CO2 + Phosphatidylethanolamine (Ecoli)  (cytosol)

227. L-iditol:NAD+ 2-oxidoreductase, EC 1.1.1.14
   NADH + H+ + L-Sorbose → NAD + L-Iditol  (cytosol)

228. CoA:NADP+ oxidoreductase, EC 1.8.1.14
   NADPH + H+ + CoA-disulfide → NADP + 2 CoA  (cytosol)

229. di-trans,poly-cis-decaprenyl-diphosphate:isopentenyl-diphosphate, EC 2.5.1.31
   Isopentenyldiphosphate + all trans Decaprenyl diphosphate → PPi + Bactoprenyl diphosphate  (cytosol)

230. murein polymerizing transglycosylase 2 (three linked units)
   Undecaprenyl-diphospho-N-acetylmuramoyl--N-acetylglucosamine-L-ala-D-glu-meso-2-6-diaminopimeloyl-D-ala-D-ala + two linked disacharide pentapeptide murein units (uncrosslinked, middle of chain) ⇌ Bactoprenyl diphosphate + three linked disacharide pentapeptide murein units (uncrosslinked, middle of chain)  (cytosol)

231. murein crosslinking transpeptidase 1A:(A2pm->D-ala) (periplasm)
   three linked disacharide pentapeptide murein units (uncrosslinked, middle of chain) ⇌ 2 D-Alanine + three disacharide linked murein units (pentapeptide crosslinked tetrapeptide (A2pm->D-ala) tetrapeptide corsslinked tetrapeptide (A2pm->D-ala)) (middle of chain)  (cytosol)

232. murein D,D-carboxypeptidase (murein5px4p) (periplasm), EC 3.4.16.4
   H2O + two disacharide linked murein units, pentapeptide crosslinked tetrapeptide (A2pm->D-ala) (middle of chain) ⇌ D-Alanine + two disacharide linked murein units, tetrapeptide corsslinked tetrapeptide (A2pm->D-ala) (middle of chain)  (cytosol)

233. murein D,D-carboxypeptidase (murein5px4px4p) (periplasm), EC 3.4.16.4
   H2O + three disacharide linked murein units (pentapeptide crosslinked tetrapeptide (A2pm->D-ala) tetrapeptide corsslinked tetrapeptide (A2pm->D-ala)) (middle of chain) ⇌ D-Alanine + three disacharide linked murein units (tetrapeptide crosslinked tetrapeptide (A2pm->D-ala) & tetrapeptide corsslinked tetrapeptide (A2pm->D-ala)) (middle of chain)  (cytosol)

234. murein D,D-carboxypeptidase (murein5p5p) (periplasm), EC 3.4.16.4
   H2O + two linked disacharide pentapeptide murein units (uncrosslinked, middle of chain) ⇌ D-Alanine + two linked disacharide pentapeptide and tetrapeptide murein units (uncrosslinked, middle of chain)  (cytosol)

235. murein D,D-carboxypeptidase (murein5p4p) (periplasm), EC 3.4.16.4
   H2O + two linked disacharide pentapeptide and tetrapeptide murein units (uncrosslinked, middle of chain) ⇌ D-Alanine + two linked disacharide tetrapeptide murein units (uncrosslinked, middle of chain)  (cytosol)

236. murein D,D-carboxypeptidase (murein5p3p) (periplasm), EC 3.4.16.4
   H2O + two linked disacharide pentapeptide and tripeptide murein units (uncrosslinked, middle of chain) ⇌ D-Alanine + two linked disacharide tetrapeptide and tripeptide murein units (uncrosslinked, middle of chain)  (cytosol)

237. murein L,D-carboxypeptidase (murein4p3p) (periplasm), EC 3.4.17.13
   H2O + two linked disacharide tetrapeptide and tripeptide murein units (uncrosslinked, middle of chain) ⇌ D-Alanine + two linked disacharide tripeptide murein units (uncrosslinked, middle of chain)  (cytosol)

238. murein D,D-endopeptidase (murein5px4p) (periplasm)
   H2O + two disacharide linked murein units, pentapeptide crosslinked tetrapeptide (A2pm->D-ala) (middle of chain) ⇌ two linked disacharide pentapeptide and tetrapeptide murein units (uncrosslinked, middle of chain)  (cytosol)

239. 5'-ribonucleotide phosphohydrolase, EC 3.1.3.5
   H2O + 5'-Ribonucleotide → Phosphate + H+ + Ribonucleoside  (cytosol)

240. FACOAL140(ISO), EC 6.2.1.3
   ATP + CoA + H+ + fa1 → PPi + AMP + fa1coa  (cytosol)

241. FACOAL150(anteiso), EC 6.2.1.3
   ATP + CoA + H+ + fa4 → PPi + AMP + fa4coa  (cytosol)

242. FACOAL150(ISO), EC 6.2.1.3
   ATP + CoA + H+ + fa3 → PPi + AMP + fa3coa  (cytosol)

243. FACOAL160(ISO), EC 6.2.1.3
   ATP + CoA + H+ + fa6 → PPi + AMP + fa6coa  (cytosol)

244. FACOAL170(anteiso), EC 6.2.1.3
   ATP + CoA + H+ + fa12 → PPi + AMP + fa12coa  (cytosol)

245. FACOAL170(ISO), EC 6.2.1.3
   ATP + CoA + H+ + fa11 → PPi + AMP + fa11coa  (cytosol)

246. Chloride:hydrogen-peroxide oxidoreductase, EC 1.11.1.10
   H2O2 + 2 Cl- + 2 RH ⇌ 2 H2O + 2 RCl  (cytosol)

247. chloride:hydrogen-peroxide oxidoreductase, EC 1.11.1.10
   H2O2 + Cl- + RH ⇌ 2 H2O + RCl  (cytosol)

248. Aldehyde:NAD+ oxidoreductase, EC 1.2.1.3
   H2O + NAD + RCHO → NADH + Carboxylic acid + 2 H+  (cytosol)

249. 3-Acylpyruvate acylhydrolase, EC 3.7.1.5
   H2O + 3-Acylpyruvate → Pyruvate + Carboxylic acid + H+  (cytosol)

250. Secondary_alcohol:NAD+ oxidoreductase, EC 1.1.1.1
   NADH + H+ + Ketone → NAD + Secondary alcohol  (cytosol)

251. Orthophosphoric-monoester phosphohydrolase (alkaline optimum), EC 3.1.3.1, 3.1.3.2
   H2O + Phosphate monoester → Phosphate + Alcohol + H+  (cytosol)

252. Dethiobiotin:sulfur sulfurtransferase, EC 2.8.1.6
   2 S-Adenosyl-L-methionine + S + Dethiobiotin → 2 L-Methionine + BIOT + 2 5'-Deoxyadenosine  (cytosol)

253. L-Histidinal:NAD+ oxidoreductase, EC 1.1.1.23
   2 NADH + H+ + L-Histidine → H2O + 2 NAD + L-Histidinal  (cytosol)

254. Phosphatidylcholine 1-acylhydrolase, EC 3.1.1.32
   H2O + Lecithin → Carboxylic acid + H+ + 3-Lysolecithin  (cytosol)

255. (S)-2-Hydroxy-acid:oxygen 2-oxidoreductase, EC 1.1.3.15
   O2 + (S)-2-Hydroxyacid → H2O2 + 2-Oxo acid  (cytosol)

256. rxn05778, EC 1.4.1.1, 1.4.1.2, 1.4.1.3, 1.4.1.4, 1.4.1.5, 1.4.1.7, 1.4.1.8, 1.4.1.9, 1.4.1.10, 1.4.1.12, 1.4.1.15, 1.4.1.19, 1.4.1.20
   NADH + NH3 + 2-Oxo acid → H2O + NAD + alpha-Amino acid  (cytosol)

257. rxn05779, EC 1.4.1.1, 1.4.1.2, 1.4.1.3, 1.4.1.4, 1.4.1.5, 1.4.1.7, 1.4.1.8, 1.4.1.9, 1.4.1.10, 1.4.1.12, 1.4.1.15, 1.4.1.19, 1.4.1.20
   NADPH + NH3 + 2-Oxo acid → H2O + NADP + alpha-Amino acid  (cytosol)

258. triacylglycerol acylhydrolase, EC 3.1.1.3, 3.1.1.34, 3.1.1.79
   H2O + Triglyceride → Carboxylic acid + H+ + 1,2-Diacyl-sn-glycerol  (cytosol)

259. 1,2-Diacyl-sn-glycerol acylhydrolase, EC 3.1.1.3
   H2O + 1,2-Diacyl-sn-glycerol → Carboxylic acid + H+ + 2-Glyceride  (cytosol)

260. 1-Phosphatidyl-D-myo-inositol inositolphosphohydrolase, EC 4.6.1.13
   1-Phosphatidyl-myo-inositol ⇌ D-myo-Inositol 1,2-cyclic phosphate + 1,2-Diacyl-sn-glycerol  (cytosol)

261. acyl-[acyl-carrier-protein]:NAD+ oxidoreductase, EC 1.3.1.9
   NADH + H+ + trans-2,3-Dehydroacyl-[acyl-carrier protein] → NAD + Acyl-[acyl-carrier protein]  (cytosol)

262. Acyl-[acyl-carrier protein]:NADP+ oxidoreductase (A-specific), EC 1.3.1.10, 1.3.1.39
   NADPH + H+ + trans-2,3-Dehydroacyl-[acyl-carrier protein] → NADP + Acyl-[acyl-carrier protein]  (cytosol)

263. NADH:ubiquinone oxidoreductase, EC 1.6.5.3
   NADH + H+ + Q → NAD + QH2  (cytosol)

264. Protein-tyrosine-phosphate phosphohydrolase, EC 3.1.3.48
   H2O + Protein tyrosine phosphate → Phosphate + H+ + Protein tyrosine  (cytosol)

265. UDPgalactose:beta-D-galactosyl-1,4-N-acetyl-D-glucosaminide, EC 2.4.1.87
   UDP-galactose + beta-D-Galactosyl-1,4-N-acetyl-D-glucosaminyl-R ⇌ UDP + alpha-D-Galactosyl-1,3-beta-D-galactosyl-1,4-N-acetyl-D- glucosaminyl-R  (cytosol)

266. rxn06285, EC 2.1.1.72
   S-Adenosyl-L-methionine + DNA adenine → S-Adenosyl-homocysteine + H+ + DNA 6-methylaminopurine  (cytosol)

267. tRNA-uridine uracilmutase, EC 5.4.99.12
   tRNA uridine → tRNA pseudouridine  (cytosol)

268. alpha-L-fucoside fucohydrolase, EC 3.2.1.51
   H2O + alpha-L-Fucoside → Alcohol + L-Fucose  (cytosol)

269. (3R)-3-Hydroxyacyl-CoA hydro-lyase, EC 4.2.1.17
   (R)-3-Hydroxyacyl-CoA ⇌ H2O + cis-2,3-Dehydroacyl-CoA  (cytosol)

270. rxn06394, EC 3.2.1.18
   H2O + GM3 → Neu5Ac + LacCer  (cytosol)

271. tRNA-guanine:queuine tRNA-ribosyltransferase, EC 2.4.2.29
   Base Q + tRNA guanine → H+ + Guanine + tRNA queuine  (cytosol)

272. Monoamide of a dicarboxylic acid amidohydrolase, EC 3.5.1.3
   H2O + Monoamide of a dicarboxylic acid → NH3 + Dicarboxylate  (cytosol)

273. (S)-2-haloacid halidohydrolase, EC 3.8.1.2, 3.8.1.10
   H2O + (S)-2-Haloacid ⇌ 2 H+ + Halide + (R)-2-Hydroxyacid  (cytosol)

274. NADH:protein-disulfide oxidoreductase, EC 1.8.1.8
   NAD + Protein dithiol → NADH + H+ + Protein disulfide  (cytosol)

275. NADPH:protein-disulfide oxidoreductase, EC 1.8.1.8
   NADP + Protein dithiol ⇌ NADPH + H+ + Protein disulfide  (cytosol)

276. UDPglucose:poly(glycerol-phosphate) alpha-D-glucosyltransferase, EC 2.4.1.52
   UDP-glucose + (Glycerophosphate)n ⇌ UDP + alpha-D-Glucosylpoly(glycerol phosphate)  (cytosol)

277. S-(2-Hydroxyacyl)glutathione hydrolase, EC 3.1.2.6
   H2O + S-(2-Hydroxyacyl)glutathione → GSH + 2-Hydroxy carboxylate  (cytosol)

278. arsenate reductase, EC 1.20.4.1
   2 GSH + 2 H+ + Arsenate ⇌ H2O + Oxidized glutathione + Arsenite  (cytosol)

279. Aminoacyl-tRNA aminoacylhydrolase, EC 3.1.1.29
   H2O + N-Substituted aminoacyl-tRNA → H+ + tRNA + N-Substituted amino acid  (cytosol)

280. biotin-carboxyl-carrier-protein:carbon-dioxide ligase (ADP-forming), EC 6.3.4.14
   ATP + H2CO3 + Holo-[carboxylase] ⇌ ADP + Phosphate + H+ + Carboxybiotin-carboxyl-carrier protein  (cytosol)

281. Digalactosyl-diacylglycerol galactohydrolase, EC 3.2.1.22
   H2O + DGDG → Galactose + MGDG  (cytosol)

282. UDP-N-acetyl-D-galactosamine:D-glucuronyl-N-acetyl-1,3-beta-D-, EC 2.4.1.175
   UDP-N-acetyl-D-galactosamine + D-Glucuronyl-N-acetyl-1,3-beta-D-galactosaminylproteoglycan ⇌ UDP + N-Acetyl-beta-D-galactosaminyl-1,4-beta-D-glucuronyl-N-acetyl-1,3- beta-D-galactosaminylproteoglycan  (cytosol)

283. rxn06760, EC 3.2.1.18
   H2O + GD1a → Neu5Ac + GM1  (cytosol)

284. D-Galactosyl-N-acetyl-D-galactosaminyl-(N-acetylneuraminyl)-D-, EC 3.2.1.23
   H2O + GM1 → Galactose + GM2  (cytosol)

285. rxn06752, EC 3.2.1.18
   H2O + GM2 → Neu5Ac + GA2  (cytosol)

286. Cyanoglycoside glucohydrolase, EC 3.2.1.21
   H2O + Cyanoglycoside → D-Glucose + Cyanohydrin  (cytosol)

287. rxn06889, EC 1.1.1.1
   cis-3-Chloro-2-propene-1-ol → 2 H+ + cis-3-Chloroallyl aldehyde  (cytosol)

288. rxn07056, EC 3.5.1.1, 3.5.1.2, 3.5.1.3, 3.5.1.4, 3.5.1.5, 3.5.1.6, 3.5.1.12, 3.5.1.19, 3.5.1.20, 3.5.1.29, 3.5.1.30, 3.5.1.35, 3.5.1.38, 3.5.1.42, 3.5.1.43, 3.5.1.44
   H2O + Amide → NH3 + Carboxylic acid  (cytosol)

289. alpha-D-glucuronate:N-acetyl-beta-D-galactosaminyl-(1->4)-beta-D-, EC 2.4.1.226
   UDPglucuronate + N-Acetyl-beta-D-galactosaminyl-(1->4)-beta-D- glucuronosylproteoglycan ⇌ UDP + beta-D-Glucuronosyl-(1->3)-N-acetyl-beta-D-galactosaminyl-(1->4)- beta-D-glucuronosylproteoglycan  (cytosol)

290. rxn07846, EC 4.6.1.-
   2 GTP ⇌ 2 PPi + cdiGMP  (cytosol)

291. 3-oxoacyl-[acyl-carrier-protein] reductase (n-C12:1), EC 1.1.1.100
   NADPH + H+ + 3-oxo-cis-dodec-5-enoyl-[acyl-carrier protein] → NADP + (R)-3-hydroxy-cis-dodec-5-enoyl-[acyl-carrier protein]  (cytosol)

292. 3-oxoacyl-[acyl-carrier-protein] reductase (n-C14:1), EC 1.1.1.100
   NADPH + H+ + 3-oxo-cis-myristol-7-eoyl-[acyl-carrier protein] → NADP + (R)-3-hydroxy-cis-myristol-7-eoyl-[acyl-carrier protein]  (cytosol)

293. 3-oxoacyl-[acyl-carrier-protein] reductase (n-C16:1), EC 1.1.1.100
   NADPH + H+ + 3-oxo-cis-palm-9-eoyl-[acyl-carrier protein] → NADP + (R)-3-hydroxy-cis-palm-9-eoyl-[acyl-carrier protein]  (cytosol)

294. 3-oxoacyl-[acyl-carrier-protein] reductase (n-C18:0), EC 1.1.1.100
   NADPH + H+ + 3-Oxooctadecanoyl-[acyl-carrier protein] → NADP + R-3-Hydroxyoctadecanoyl-acyl-carrierprotein-  (cytosol)

295. 3-oxoacyl-[acyl-carrier-protein] reductase (n-C18:1), EC 1.1.1.100
   NADPH + H+ + 3-oxo-cis-vacc-11-enoyl-[acyl-carrier protein] → NADP + (R)-3-hydroxy-cis-vacc-11-enoyl-[acyl-carrier protein]  (cytosol)

296. 3-oxoacyl-[acyl-carrier-protein] reductase (n-C4:0), EC 1.1.1.100
   NADPH + H+ + Acetoacetyl-ACP → NADP + (R)-3-Hydroxyacyl-[acyl-carrier protein]  (cytosol)

297. Biotin synthase, EC 2.8.1.6
   S-Adenosyl-L-methionine + S + Dethiobiotin → L-Methionine + H+ + BIOT + 5'-Deoxyadenosine  (cytosol)

298. diacylglycerol kinase (n-C12:0), EC 2.7.1.107
   ATP + 1,2-Diacyl-sn-glycerol didodecanoyl → ADP + 1,2-didodecanoyl-sn-glycerol 3-phosphate  (cytosol)

299. diacylglycerol kinase (n-C14:0), EC 2.7.1.107
   ATP + 1,2-Diacyl-sn-glycerol ditetradecanoyl → ADP + 1,2-ditetradecanoyl-sn-glycerol 3-phosphate  (cytosol)

300. diacylglycerol kinase (n-C14:1), EC 2.7.1.107
   ATP + 1,2-Diacyl-sn-glycerol ditetradec-7-enoyl → ADP + 1,2-ditetradec-7-enoyl-sn-glycerol 3-phosphate  (cytosol)

301. diacylglycerol kinase (n-C16:0), EC 2.7.1.107
   ATP + 1,2-Diacyl-sn-glycerol dihexadecanoyl → ADP + 1,2-dihexadecanoyl-sn-glycerol 3-phosphate  (cytosol)

302. diacylglycerol kinase (n-C16:1), EC 2.7.1.107
   ATP + 1,2-Diacyl-sn-glycerol dihexadec-9-enoyl → ADP + 1,2-dihexadec-9-enoyl-sn-glycerol 3-phosphate  (cytosol)

303. diacylglycerol kinase (n-C18:0), EC 2.7.1.107
   ATP + 1,2-Diacyl-sn-glycerol dioctadecanoyl → ADP + 1,2-dioctadecanoyl-sn-glycerol 3-phosphate  (cytosol)

304. diacylglycerol kinase (n-C18:1), EC 2.7.1.107
   ATP + 1,2-Diacyl-sn-glycerol dioctadec-11-enoyl → ADP + 1,2-dioctadec-11-enoyl-sn-glycerol 3-phosphate  (cytosol)

305. enoyl-[acyl-carrier-protein] reductase (NADH) (n-C12:1), EC 1.3.1.9
   NADH + H+ + trans-3-cis-5-dodecenoyl-[acyl-carrier protein] → NAD + cis-dodec-5-enoyl-[acyl-carrier protein]  (cytosol)

306. enoyl-[acyl-carrier-protein] reductase (NADPH) (n-C12:1), EC 1.3.1.10
   NADPH + H+ + trans-3-cis-5-dodecenoyl-[acyl-carrier protein] → NADP + cis-dodec-5-enoyl-[acyl-carrier protein]  (cytosol)

307. enoyl-[acyl-carrier-protein] reductase (NADH) (n-C14:1), EC 1.3.1.9
   NADH + H+ + trans-3-cis-7-myristoleoyl-[acyl-carrier protein] → NAD + Tetradecenoyl-ACP  (cytosol)

308. fatty-acyl-ACP hydrolase, EC 3.1.2.14
   H2O + Tetradecenoyl-ACP → H+ + ACP + tetradecenoate  (cytosol)

309. enoyl-[acyl-carrier-protein] reductase (NADPH) (n-C14:1), EC 1.3.1.10
   NADPH + H+ + trans-3-cis-7-myristoleoyl-[acyl-carrier protein] → NADP + Tetradecenoyl-ACP  (cytosol)

310. enoyl-[acyl-carrier-protein] reductase (NADH) (n-C16:1), EC 1.3.1.9
   NADH + H+ + trans-3-cis-9-palmitoleoyl-[acyl-carrier protein] → NAD + Hexadecenoyl-ACP  (cytosol)

311. fatty-acyl-ACP hydrolase, EC 3.1.2.14
   H2O + Hexadecenoyl-ACP → H+ + ACP + hexadecenoate  (cytosol)

312. enoyl-[acyl-carrier-protein] reductase (NADPH) (n-C16:1), EC 1.3.1.10
   NADPH + H+ + trans-3-cis-9-palmitoleoyl-[acyl-carrier protein] → NADP + Hexadecenoyl-ACP  (cytosol)

313. enoyl-[acyl-carrier-protein] reductase (NADH) (n-C18:0), EC 1.3.1.9
   NADH + H+ + trans-octadec-2-enoyl-[acyl-carrier protein] → NAD + Octadecanoyl-ACP  (cytosol)

314. enoyl-[acyl-carrier-protein] reductase (NADPH) (n-C18:0), EC 1.3.1.10
   NADPH + H+ + trans-octadec-2-enoyl-[acyl-carrier protein] → NADP + Octadecanoyl-ACP  (cytosol)

315. enoyl-[acyl-carrier-protein] reductase (NADH) (n-C18:1), EC 1.3.1.9
   NADH + H+ + trans-3-cis-11-vacceoyl-[acyl-carrier protein] → NAD + Octadecenoyl-ACP  (cytosol)

316. fatty-acyl-ACP hydrolase, EC 3.1.2.14
   H2O + Octadecenoyl-ACP → H+ + ACP + octadecenoate  (cytosol)

317. enoyl-[acyl-carrier-protein] reductase (NADPH) (n-C18:1), EC 1.3.1.10
   NADPH + H+ + trans-3-cis-11-vacceoyl-[acyl-carrier protein] → NADP + Octadecenoyl-ACP  (cytosol)

318. 3-hydroxyacyl-CoA dehydratase (3-hydroxyoctadecanoyl-CoA), EC 4.2.1.17
   H2O + (2E)-Octadecenoyl-CoA → (S)-3-Hydroxyoctadecanoyl-CoA  (cytosol)

319. 3-hydroxyacyl-CoA dehydrogenase (3-oxooctadecanoyl-CoA), EC 1.1.1.35
   NAD + (S)-3-Hydroxyoctadecanoyl-CoA ⇌ NADH + H+ + 3-Oxostearoyl-CoA  (cytosol)

320. fatty-acid-CoA ligase (decanoate transport via vectoral Co-A coupling), EC 6.2.1.3
   ATP + CoA + H+ + Decanoate → PPi + AMP + Decanoyl-CoA  (cytosol)

321. fatty-acid-CoA ligase (hexanoate transport via vectoral Co-A coupling), EC 6.2.1.3
   ATP + CoA + H+ + Hexanoate → PPi + AMP + Hexanoyl-CoA  (cytosol)

322. fatty-acid-CoA ligase (octanoate transport via vectoral Co-A coupling), EC 6.2.1.3
   ATP + CoA + H+ + octanoate → PPi + AMP + Octanoyl-CoA  (cytosol)

323. Glycerophosphodiester phosphodiesterase (Glycerophosphoserine), EC 3.1.4.46
   H2O + Glycerophosphoserine → L-Serine + Glycerol-3-phosphate  (cytosol)

324. Glycerophosphodiester phosphodiesterase (Glycerophosphoglycerol), EC 3.1.4.46
   H2O + Glycerophosphoglycerol → Glycerol-3-phosphate + Glycerol  (cytosol)

325. Lysyl-tRNA synthetase, EC 6.1.1.6
   ATP + L-Lysine + H+ + tRNA(Lys) → PPi + AMP + L-Lysine-tRNA (Lys)  (cytosol)

326. murein L,D-carboxypeptidase (murein5px4p) (periplasm), EC 3.4.17.13
   H2O + two disacharide linked murein units, pentapeptide crosslinked tetrapeptide (A2pm->D-ala) (middle of chain) ⇌ Ala-Ala + two disacharide linked murein units, tripeptide crosslinked tetrapeptide (A2pm->D-ala) (middle of chain)  (cytosol)

327. murein L,D-carboxypeptidase (murein5p5p) (periplasm), EC 3.4.17.13
   H2O + two linked disacharide pentapeptide murein units (uncrosslinked, middle of chain) ⇌ Ala-Ala + two linked disacharide pentapeptide and tripeptide murein units (uncrosslinked, middle of chain)  (cytosol)

328. 5'-nucleotidase (dIMP), EC 3.1.3.5
   H2O + dIMP → Phosphate + H+ + Deoxyinosine  (cytosol)

329. Phospholipase A1 (phosphatidylglycerol, n-C12:0) (periplasm), EC 3.1.1.32
   H2O + Phosphatidylglycerol didodecanoyl → H+ + ddca + 2-Acyl-sn-glycero-3-phosphoglycerol dodecanoyl  (cytosol)

330. Phospholipase A1 (phosphatidylglycerol, n-C14:0) (periplasm), EC 3.1.1.32
   H2O + Phosphatidylglycerol ditetradecanoyl → H+ + Myristic acid + 2-Acyl-sn-glycero-3-phosphoglycerol tetradecanoyl  (cytosol)

331. Phospholipase A1 (phosphatidylglycerol, n-C14:1) (periplasm), EC 3.1.1.32
   H2O + Phosphatidylglycerol ditetradec-7-enoyl → H+ + tetradecenoate + 2-Acyl-sn-glycero-3-phosphoglycerol tetradec-7-enoyl  (cytosol)

332. Phospholipase A1 (phosphatidylglycerol, n-C16:0) (periplasm), EC 3.1.1.32
   H2O + Phosphatidylglycerol dihexadecanoyl → H+ + Palmitate + 2-Acyl-sn-glycero-3-phosphoglycerol hexadecanoyl  (cytosol)

333. Phospholipase A1 (phosphatidylglycerol, n-C16:1) (periplasm), EC 3.1.1.32
   H2O + Phosphatidylglycerol dihexadec-9-enoyl → H+ + hexadecenoate + 2-Acyl-sn-glycero-3-phosphoglycerol hexadec-9-enoyl  (cytosol)

334. Phospholipase A1 (phosphatidylglycerol, n-C18:0) (periplasm), EC 3.1.1.32
   H2O + Phosphatidylglycerol dioctadecanoyl → H+ + ocdca + 2-Acyl-sn-glycero-3-phosphoglycerol octadecanoyl  (cytosol)

335. Phospholipase A1 (phosphatidylglycerol, n-C18:1) (periplasm), EC 3.1.1.32
   H2O + Phosphatidylglycerol dioctadec-11-enoyl → H+ + octadecenoate + 2-Acyl-sn-glycero-3-phosphoglycerol octadec-11-enoyl  (cytosol)

336. polyphosphate kinase, EC 2.7.4.1
   ATP + Phosphate + H+ ⇌ ADP + PPi  (cytosol)

337. UDP-N-acetyl-D-galactosamine pyrophosphohydrolase (periplasm), EC 3.6.1.45
   H2O + UDP-N-acetyl-D-galactosamine → UMP + N-Acetyl-D-galactosamine 1-phosphate  (cytosol)

338. UDPMurAc(oyl-L-Ala-D-gamma-Glu-L-Lys-D-Ala-D-Ala):undecaprenyl-, EC 2.7.8.13
   Undecaprenylphosphate + UDP-N-acetylmuramoyl-L-alanyl-D-glutamyl-L-lysyl-D-alanyl-D-alanine ⇌ UMP + N-acetylmuramoyl-L-alanyl-D-glutamyl-L-lysyl-D-alanyl-D-alanine-diphosphoundecaprenol  (cytosol)

339. UDP-N-acetylglucosamine-N-acetylmuramyl-(pentapeptide)pyrophosphoryl-undecaprenol N-acetylglucosamine transferase, EC 2.4.1.227
   UDP-N-acetylglucosamine + N-acetylmuramoyl-L-alanyl-D-glutamyl-L-lysyl-D-alanyl-D-alanine-diphosphoundecaprenol ⇌ UDP + Undecaprenyl-diphospho-N-acetylmuramoyl-(N-acetylglucosamine)-L-alanyl-D-glutamyl-L-lysyl-D-alanyl-D-alanine  (cytosol)

340. Undecaprenyl-diphospho-N-acetylmuramoyl-(N-acetylglucosamine)-, EC 6.3.1.2
   ATP + NH3 + Undecaprenyl-diphospho-N-acetylmuramoyl-(N-acetylglucosamine)-L-alanyl-D-glutamyl-L-lysyl-D-alanyl-D-alanine → ADP + Phosphate + H+ + Undecaprenyl-diphospho-N-acetylmuramoyl-(N-acetylglucosamine)-L-alanyl-D-glutaminyl-L-lysyl-D-alanyl-D-alanine  (cytosol)

341. N-acetyl-D-galactosamine 1-phosphatase (periplasm), EC 3.1.3.10
   H2O + N-Acetyl-D-galactosamine 1-phosphate → Phosphate + H+ + N-Acetyl-D-chondrosamine  (cytosol)

342. UDP-N-acetyl-D-glucosamine pyrophosphohydrolase (periplasm), EC 3.6.1.45
   H2O + UDP-N-acetylglucosamine → UMP + N-Acetyl-D-glucosamine1-phosphate  (cytosol)

343. N-acetyl-D-glucosamine 1-phosphatase (periplasm), EC 3.1.3.10
   H2O + N-Acetyl-D-glucosamine1-phosphate → Phosphate + H+ + N-Acetyl-D-glucosamine  (cytosol)

344. UDPgalactose pyrophosphohydrolase, EC 3.6.1.45
   H2O + UDP-galactose → UMP + D-Galactose 1-phosphate  (cytosol)

345. D-galactose 1-phosphatase, EC 3.1.3.10
   H2O + D-Galactose 1-phosphate → Phosphate + H+ + Galactose  (cytosol)

346. UDP-D-glucuronate pyrophosphohydrolase (periplasm), EC 3.6.1.45
   H2O + UDPglucuronate → UMP + D-Glucuronate 1-phosphate  (cytosol)

347. L-sorbitol dehydrogenase (L-sorbose-producing), EC 1.1.1.14
   NADH + H+ + L-Sorbose → NAD + D-Gulitol  (cytosol)

348. 1,4-alpha-glucan branching enzyme, EC 2.4.1.18
   Amylose ⇌ Glycogen  (cytosol)

349. cpd00155 phosphorylase, EC 2.4.1.1
   Phosphate + H+ + Glycogen ⇌ Glucose-1-phosphate + glycogen(n-1)  (cytosol)

350. glycogen phosphorylase, EC 2.4.1.1
   Phosphate + H+ + branching glycogen ⇌ Glucose-1-phosphate + glycogen(n-1)branch  (cytosol)

351. glycogen synthase (ADPGlc), EC 2.4.1.21
   ADPglucose + glycogen(n-1) ⇌ ADP + Glycogen  (cytosol)

352. 1,4-alpha-glucan branching enzyme (glycogen -> bglycogen), EC 2.4.1.18
   Glycogen ⇌ branching glycogen  (cytosol)

353. glycogen synthase (UDPGlc), EC 2.4.1.11
   UDP-glucose + glycogen(n-1) ⇌ UDP + Glycogen  (cytosol)

354. fatty-acid--CoA ligase (n-C26:0), peroxisomal, EC 6.2.1.3
   ATP + CoA + H+ + hexacosanoate → PPi + AMP + Hexacosanoyl-CoA  (cytosol)

355. fatty-acid--CoA ligase (n-C24:0), peroxisomal, EC 6.2.1.3
   ATP + CoA + H+ + tetracosanoate → PPi + AMP + Lignoceroyl-CoA  (cytosol)

356. fatty-acyl-ACP hydrolase, EC 3.1.2.14
   H2O + Octadecynoyl-ACP → H+ + ACP + octadecynoate  (cytosol)

357. fatty-acid--CoA ligase (octadecynoate), EC 6.2.1.3
   ATP + CoA + H+ + octadecynoate → PPi + AMP + Octadecynoyl-CoA  (cytosol)

358. 3-hydroxyacyl-CoA dehydrogenase (3-oxohexacosyl-CoA), peroxisomal, EC 1.1.1.35
   NADH + H+ + 3-Oxohexacosyl-CoA → NAD + (S)-3-Hydroxyhexacosyl-CoA  (cytosol)

359. 3-hydroxyacyl-CoA dehydratase (3-hydroxyhexacosyl-CoA), peroxisomal, EC 4.2.1.17
   H2O + trans-Hexacos-2-enoyl-CoA ⇌ (S)-3-Hydroxyhexacosyl-CoA  (cytosol)

360. biotin synthase, EC 2.8.1.6
   S + Dethiobiotin → 2 H+ + BIOT  (cytosol)

361. 4-amino-5-hydroxymethyl-2-methylpyrimidine synthetase
   AIR → Phosphate + Glycolaldehyde + Toxopyrimidine  (cytosol)

362. cytosine 5-methyltransferase, EC 2.1.1.37
   S-Adenosyl-L-methionine + Cytosine → S-Adenosyl-homocysteine + H+ + 5-Methylcytosine  (cytosol)

363. alpha-amylase, EC 3.2.1.1
   Starch ⇌ Dextrin  (cytosol)

364. xylan 1,4-beta-xylosidase, EC 3.2.1.37
   H2O + 1,4-beta-D-Xylan ⇌ Xylose  (cytosol)

365. fatty-acid--CoA ligase (Iso-C16:1), EC 6.2.1.3
   ATP + CoA + Fatty acid (Iso-C16:1) → PPi + AMP + Iso-C16:1 CoA  (cytosol)

366. fatty-acid--CoA ligase (anteiso-C17:1), EC 6.2.1.3
   ATP + CoA + Fatty acid (Anteiso-C17:1) → PPi + AMP + Anteiso-C17:1 CoA  (cytosol)

367. fatty-acid--CoA ligase (Iso-C17:1), EC 6.2.1.3
   ATP + CoA + Fatty acid (Iso-C17:1) → PPi + AMP + Iso-C17:1 CoA  (cytosol)

368. dCMP deaminase (CMP), EC 3.5.4.12
   H2O + CMP + H+ → NH3 + UMP  (cytosol)

369. NAD kinase (GTP), EC 2.7.1.23
   NAD + GTP → NADP + GDP  (cytosol)

370. NAD kinase (dGTP), EC 2.7.1.23
   NAD + dGTP → NADP + dGDP  (cytosol)

371. NAD kinase (dTTP), EC 2.7.1.23
   NAD + TTP → NADP + dTDP  (cytosol)

372. cob(I)alamin adenosyltransferase, EC 2.5.1.17
   H2O + ATP + Cbl ⇌ Phosphate + PPi + Calomide  (cytosol)

373. CDP-glycerol:poly(glycerophosphate) glycerophosphotransferase, EC 2.7.8.12
   45 CDPglycerol + N-Acetyl-beta-D-mannosaminyl-1,4-N-acetyl-D- glucosaminyldiphosphoundecaprenol → 45 CMP + Prenol-45n teichoic acid  (cytosol)

374. Poly(glycerol-phosphate) alpha-glucosyltransferase, EC 2.4.1.52
   45 UDP-glucose + Prenol-45n teichoic acid → 45 UDP + Prenol-45n teichoic acid-glucose substituted  (cytosol)

375. Teichoic acid (unsubstituted) export, EC 3.6.3.40
   Prenol-45n teichoic acid + Peptidoglycan polymer (n-1 subunits) → Undecaprenylphosphate + glycerol teichoic acid (n=45), linked, unsubstituted  (cytosol)

376. Teichoic acid (D-alanine substituted) export, EC 3.6.3.40
   Prenol-45n teichoic acid-alanine substituted + Peptidoglycan polymer (n-1 subunits) → Undecaprenylphosphate + glycerol teichoic acid (n=45), linked, D-ala substituted  (cytosol)

377. isoheptadecanoyl-phosphatidylserine decarboxylase, EC 4.1.1.65
   CO2 + Diisoheptadecanoylphosphatidylethanolamine → 2 H+ + Diisoheptadecanoylphosphatidylserine  (cytosol)

378. anteisoheptadecanoyl-phosphatidylserine decarboxylase, EC 4.1.1.65
   CO2 + Dianteisoheptadecanoylphosphatidylethanolamine → 2 H+ + Dianteisoheptadecanoylphosphatidylserine  (cytosol)

379. isotetradecanoyl-phosphatidylserine decarboxylase, EC 4.1.1.65
   CO2 + Diisotetradecanoylphosphatidylethanolamine → 2 H+ + Diisotetradecanoylphosphatidylserine  (cytosol)

380. isopentadecanoyl-phosphatidylserine decarboxylase, EC 4.1.1.65
   CO2 + Diisopentadecanoylphosphatidylethanolamine → 2 H+ + Diisopentadecanoylphosphatidylserine  (cytosol)

381. anteisopentadecanoyl-phosphatidylserine decarboxylase, EC 4.1.1.65
   CO2 + Dianteisopentadecanoylphosphatidylethanolamine → 2 H+ + Dianteisopentadecanoylphosphatidylserine  (cytosol)

382. isohexadecanoyl-phosphatidylserine decarboxylase, EC 4.1.1.65
   CO2 + Diisohexadecanoylphosphatidylethanolamine → 2 H+ + Diisohexadecanoylphosphatidylserine  (cytosol)

383. isoheptadecanoyl-Diacylglycerol kinase, EC 2.7.1.107
   ATP + 1,2-Diisoheptadecanoyl-sn-glycerol → ADP + 1,2-diisoheptadecanoyl-sn-glycerol 3-phosphate  (cytosol)

384. anteisoheptadecanoyl-Diacylglycerol kinase, EC 2.7.1.107
   ATP + 1,2-Dianteisoheptadecanoyl-sn-glycerol → ADP + 1,2-dianteisoheptadecanoyl-sn-glycerol 3-phosphate  (cytosol)

385. isotetradecanoyl-Diacylglycerol kinase, EC 2.7.1.107
   ATP + 1,2-Diisotetradecanoyl-sn-glycerol → ADP + 1,2-diisotetradecanoyl-sn-glycerol 3-phosphate  (cytosol)

386. isopentadecanoyl-Diacylglycerol kinase, EC 2.7.1.107
   ATP + 1,2-Diisopentadecanoyl-sn-glycerol → ADP + 1,2-diisopentadecanoyl-sn-glycerol 3-phosphate  (cytosol)

387. anteisopentadecanoyl-Diacylglycerol kinase, EC 2.7.1.107
   ATP + 1,2-Dianteisopentadecanoyl-sn-glycerol → ADP + 1,2-dianteisopentadecanoyl-sn-glycerol 3-phosphate  (cytosol)

388. isohexadecanoyl-Diacylglycerol kinase, EC 2.7.1.107
   ATP + 1,2-Diisohexadecanoyl-sn-glycerol → ADP + 1,2-diisohexadecanoyl-sn-glycerol 3-phosphate  (cytosol)

389. palmitoyl-lipoteichoic acid synthesis (n=24), linked, unsubstituted, EC 2.7.8.12
   24 CDPglycerol + Diglucosyl-1,2 dipalmitoylglycerol → 24 CMP + Palmitoyllipoteichoic acid (n=24), linked, unsubstituted  (cytosol)

390. palmitoyl-lipoteichoic acid synthesis (n=24), linked, glucose substituted, EC 2.4.1.52
   24 UDP-glucose + Palmitoyllipoteichoic acid (n=24), linked, unsubstituted → 24 UDP + Palmitoyllipoteichoic acid (n=24), linked, glucose substituted  (cytosol)

391. myristoyl-lipoteichoic acid synthesis (n=24), linked, unsubstituted, EC 2.7.8.12
   24 CDPglycerol + Diglucosyl-1,2 dimyristoylglycerol → 24 CMP + Myristoyllipoteichoic acid (n=24), linked, unsubstituted  (cytosol)

392. myristoyl-lipoteichoic acid synthesis (n=24), linked, glucose substituted, EC 2.4.1.52
   24 UDP-glucose + Myristoyllipoteichoic acid (n=24), linked, unsubstituted → 24 UDP + Myristoyllipoteichoic acid (n=24), linked, glucose substituted  (cytosol)

393. stearoyl-lipoteichoic acid synthesis (n=24), linked, unsubstituted, EC 2.7.8.12
   24 CDPglycerol + Diglucosyl-1,2 distearoylglycerol → 24 CMP + Stearoyllipoteichoic acid (n=24), linked, unsubstituted  (cytosol)

394. stearoyl-lipoteichoic acid synthesis (n=24), linked, glucose substituted, EC 2.4.1.52
   24 UDP-glucose + Stearoyllipoteichoic acid (n=24), linked, unsubstituted → 24 UDP + Stearoyllipoteichoic acid (n=24), linked, glucose substituted  (cytosol)

395. isoheptadecanoyl-lipoteichoic acid synthesis (n=24), linked, unsubstituted, EC 2.7.8.12
   24 CDPglycerol + Diglucosyl-1,2 diisoheptadecanoylglycerol → 24 CMP + Isoheptadecanoyllipoteichoic acid (n=24), linked, unsubstituted  (cytosol)

396. isoheptadecanoyl-lipoteichoic acid synthesis (n=24), linked, glucose substituted, EC 2.4.1.52
   24 UDP-glucose + Isoheptadecanoyllipoteichoic acid (n=24), linked, unsubstituted → 24 UDP + Isoheptadecanoyllipoteichoic acid (n=24), linked, glucose substituted  (cytosol)

397. anteisoheptadecanoyl-lipoteichoic acid synthesis (n=24), linked, unsubstituted, EC 2.7.8.12
   24 CDPglycerol + Diglucosyl-1,2 dianteisoheptadecanoylglycerol → 24 CMP + Anteisoheptadecanoyllipoteichoic acid (n=24), linked, unsubstituted  (cytosol)

398. anteisoheptadecanoyl-lipoteichoic acid synthesis (n=24), linked, glucose substituted, EC 2.4.1.52
   24 UDP-glucose + Anteisoheptadecanoyllipoteichoic acid (n=24), linked, unsubstituted → 24 UDP + Anteisoheptadecanoyllipoteichoic acid (n=24), linked, glucose substituted  (cytosol)

399. isotetradecanoyl-lipoteichoic acid synthesis (n=24), linked, unsubstituted, EC 2.7.8.12
   24 CDPglycerol + Diglucosyl-1,2 diisotetradecanoylglycerol → 24 CMP + Isotetradecanoyllipoteichoic acid (n=24), linked, unsubstituted  (cytosol)

400. isotetradecanoyl-lipoteichoic acid synthesis (n=24), linked, glucose substituted, EC 2.4.1.52
   24 UDP-glucose + Isotetradecanoyllipoteichoic acid (n=24), linked, unsubstituted → 24 UDP + Isotetradecanoyllipoteichoic acid (n=24), linked, glucose substituted  (cytosol)

401. isopentadecanoyl-lipoteichoic acid synthesis (n=24), linked, unsubstituted, EC 2.7.8.12
   24 CDPglycerol + Diglucosyl-1,2 diisopentadecanoylglycerol → 24 CMP + Isopentadecanoyllipoteichoic acid (n=24), linked, unsubstituted  (cytosol)

402. isopentadecanoyl-lipoteichoic acid synthesis (n=24), linked, glucose substituted, EC 2.4.1.52
   24 UDP-glucose + Isopentadecanoyllipoteichoic acid (n=24), linked, unsubstituted → 24 UDP + Isopentadecanoyllipoteichoic acid (n=24), linked, glucose substituted  (cytosol)

403. anteisopentadecanoyl-lipoteichoic acid synthesis (n=24), linked, unsubstituted, EC 2.7.8.12
   24 CDPglycerol + Diglucosyl-1,2 dianteisopentadecanoylglycerol → 24 CMP + Anteisopentadecanoyllipoteichoic acid (n=24), linked, unsubstituted  (cytosol)

404. anteisopentadecanoyl-lipoteichoic acid synthesis (n=24), linked, glucose substituted, EC 2.4.1.52
   24 UDP-glucose + Anteisopentadecanoyllipoteichoic acid (n=24), linked, unsubstituted → 24 UDP + Anteisopentadecanoyllipoteichoic acid (n=24), linked, glucose substituted  (cytosol)

405. isohexadecanoyl-lipoteichoic acid synthesis (n=24), linked, unsubstituted, EC 2.7.8.12
   24 CDPglycerol + Diglucosyl-1,2 diisohexadecanoylglycerol → 24 CMP + Isohexadecanoyllipoteichoic acid (n=24), linked, unsubstituted  (cytosol)

406. isohexadecanoyl-lipoteichoic acid synthesis (n=24), linked, glucose substituted, EC 2.4.1.52
   24 UDP-glucose + Isohexadecanoyllipoteichoic acid (n=24), linked, unsubstituted → 24 UDP + Isohexadecanoyllipoteichoic acid (n=24), linked, glucose substituted  (cytosol)

407. fatty-acid--CoA ligase (Iso-C14:0), EC 6.2.1.3
   ATP + CoA + H+ + fa1 → PPi + AMP + Iso-C14:0 CoA  (cytosol)

408. fatty-acid--CoA ligase (anteiso-C15:0), EC 6.2.1.3
   ATP + CoA + H+ + fa4 → PPi + AMP + Anteiso-C15:0 CoA  (cytosol)

409. fatty-acid--CoA ligase (Iso-C15:0), EC 6.2.1.3
   ATP + CoA + H+ + fa3 → PPi + AMP + Iso-C15:0 CoA  (cytosol)

410. fatty-acid--CoA ligase (Iso-C16:0), EC 6.2.1.3
   ATP + CoA + H+ + fa6 → PPi + AMP + Iso-C16:0 CoA  (cytosol)

411. fatty-acid--CoA ligase (anteiso-C17:0), EC 6.2.1.3
   ATP + CoA + H+ + fa12 → PPi + AMP + Anteiso-C17:0 CoA  (cytosol)

412. fatty-acid--CoA ligase (Iso-C17:0), EC 6.2.1.3
   ATP + CoA + H+ + fa11 → PPi + AMP + Iso-C17:0 CoA  (cytosol)

413. S-Adenosyl-L-methionine:tRNA (guanine-N1-)-methyltransferase, EC 2.1.1.31
   S-Adenosyl-L-methionine + tRNA guanine → S-Adenosyl-homocysteine + H+ + tRNA containing N1-methylguanine  (cytosol)

414. S-Adenosyl-L-methionine:tRNA (guanine-N7-)-methyltransferase, EC 2.1.1.33
   S-Adenosyl-L-methionine + tRNA guanine → S-Adenosyl-homocysteine + tRNA containing N7-methylguanine  (cytosol)

415. S-Adenosyl-L-methionine:tRNA (guanosine-2'-O-)-methyltransferase, EC 2.1.1.34
   S-Adenosyl-L-methionine + tRNA guanine → S-Adenosyl-homocysteine + H+ + tRNA containing 2'-O-methylguanosine  (cytosol)

416. 4-(phosphonooxy)threonine:NAD oxidoreductase, EC 1.1.1.262
   NAD + 4-(Phosphonooxy)-threonine ⇌ NADH + CO2 + 3-Amino-2-oxopropyl phosphate  (cytosol)

417. ferrochelatase
   Fe2+ + Protoporphyrin ⇌ Heme + 2 H+  (cytosol)

418. Gly-Cys aminopeptidase, EC 3.4.11.2
   H2O + Gly-Cys → Glycine + L-Cysteine  (cytosol)

419. Gly-Leu aminopeptidase, EC 3.4.11.2
   H2O + Gly-Leu → Glycine + L-Leucine  (cytosol)

420. Gly-Phe aminopeptidase, EC 3.4.11.2
   H2O + Gly-Phe → Glycine + L-Phenylalanine  (cytosol)

421. Gly-Try aminopeptidase, EC 3.4.11.2
   H2O + Gly-Tyr → Glycine + L-Tyrosine  (cytosol)

422. 3-Hydroxybutyryl-CoA-hydratase
   H2O + Crotonyl-CoA ⇌ 3-Hydroxybutyryl-CoA  (cytosol)

423. 3-Hydroxybutyryl-CoA-reductase
   NAD + 3-Hydroxybutyryl-CoA ⇌ NADH + H+ + Acetoacetyl-CoA  (cytosol)

424. ferredoxin-NADP reductase, EC 1.18.1.2
   NADP + H+ + ferrodoxin (reduced form 4:2) ⇌ NADPH + ferrodoxin (oxidized form 4:2)  (cytosol)

425. Spermidine dehydrogenase
   4-Aminobutanal + 1,3-Propanediamine + FADH2 → H2O + FAD + Spermidine  (cytosol)

426. Peptidoglycan subunit synthesis
   2 Undecaprenyl-diphospho-N-acetylmuramoyl--N-acetylglucosamine-L-ala-D-glu-meso-2-6-diaminopimeloyl-D-ala-D-ala → 2 H+ + 2 Bactoprenyl diphosphate + two linked disacharide pentapeptide murein units (uncrosslinked, middle of chain)  (cytosol)

427. ATP:N-acetyl-D-hexosamine 1-phosphotransferase, EC 2.7.1.162
   ATP + N-Acetyl-D-hexosamine ⇌ ADP + N-Acetyl-alpha-D-hexosamine 1-phosphate  (cytosol)

428. [enzyme]-S-sulfanylcysteine:tRNA-uridine sulfurtransferase(ATP-hydrolysing), EC 2.8.1.4
   ATP + tRNA uridine + C15812 ⇌ PPi + AMP + C15811 + tRNA containing s2U  (cytosol)